Organism: Geovibrio thiophilus DSM 11263, genome GCF_004087915.1 (Deferribacterota); 8 of 9 orthologous groups of one pathway present.

- SecA, Preprotein translocase subunit SecA (COG0653): EP073_RS00645 (WP_128465247.1, 867 aa)
- SecB, Preprotein translocase subunit SecB (COG1952): EP073_RS02980 (WP_128465686.1, 141 aa)
- SecE, Preprotein translocase subunit SecE (COG0690): EP073_RS04935 (WP_128466052.1, 59 aa)
- SecG, Protein translocase subunit SecG (COG1314): EP073_RS13005 (WP_128467597.1, 109 aa)
- SecY, Preprotein translocase subunit SecY (COG0201): EP073_RS05095 (WP_128466083.1, 438 aa)
- Srp, Signal recognition particle GTPase Srp/Ffh (COG0541): EP073_RS12120 (WP_128467427.1, 449 aa)
- FtsY, Signal recognition particle GTPase FtsY (COG0552): EP073_RS12265 (WP_128467455.1, 345 aa)
- YidC, Membrane protein insertase Oxa1/YidC/SpoIIIJ (COG0706): EP073_RS02120 (WP_128465520.1, 507 aa)
Not found in this genome: Oxa1 (COG1422)

Pathway or system: Sec pathway.
